MapMan bin: Lipid metabolism > galactolipid and sulfolipid biosynthesis > monogalactosyldiacylglycerol synthase (MGD)
Species: Lactuca sativa
Database: MapMan bin assignment (PLAZA 5.0)
Identifier: 5.3.2
Parent bin: Lipid metabolism > galactolipid and sulfolipid biosynthesis

Genes assigned to this bin (2):
- Lsat_1_v5_gn_6_77840
- Lsat_1_v5_gn_7_44320
